A0A8I6AAB6
Organism: Rattus norvegicus (translated from human by orthology)
Modification: carboxylation

Substrates and sites (the sources may list a subunit or partner of the modifying enzyme):
- F9: Glu54 [HPRD, SIGNOR; PMID 11133752]; Glu65 [HPRD, SIGNOR; PMID 11133752]; Glu66 [HPRD, SIGNOR; PMID 11133752]; Glu69 [HPRD, SIGNOR; PMID 11133752]; Glu72 [HPRD, SIGNOR; PMID 11133752]; Glu75 [HPRD, SIGNOR; PMID 11133752]; Glu79 [HPRD, SIGNOR; PMID 11133752]